Organism: Vreelandella sedimenti. Proteins placed by automatic annotation (unreviewed entries).

Member: 3-deoxy-8-phosphooctulonate synthase (EC 2.5.1.55). Genes: kdsA (HZU72_14475, A0A7Z0N8K4)
  D-arabinose 5-phosphate + phosphoenolpyruvate + H2O = 3-deoxy-alpha-D-manno-2-octulosonate-8-phosphate + phosphate [RHEA:14053]
Member: Kdo2-lipid IVA acyltransferase (EC 2.3.1.241). Genes: lpxL (HZU72_08240, A0A7Z0SPC6)
  an alpha-Kdo-(2->4)-alpha-Kdo-(2->6)-lipid IVA + a fatty acyl-[ACP] = an alpha-Kdo-(2->4)-alpha-Kdo-(2->6)-(acyl)-lipid IVA + holo-[ACP] [RHEA:69396]

Pathway: lipopolysaccharide biosynthesis (bacterial outer membrane biogenesis) in Vreelandella sedimenti.
